Organism: Rostratula benghalensis. Proteins placed by automatic annotation (unreviewed entries).

Sub-pathway: AMP from IMP
Step 1 of 2: adenylosuccinate synthase (EC 6.3.4.4). Genes: Adss (ROSBEN_R09867, A0A7L0CXU3)
  IMP + L-aspartate + GTP = N(6)-(1,2-dicarboxyethyl)-AMP + GDP + phosphate + 2 H(+) [RHEA:15753]
Step 2 of 2: adenylosuccinate lyase (EC 4.3.2.2). Genes: Adsl (ROSBEN_R09615, A0A7L0D664)
  N(6)-(1,2-dicarboxyethyl)-AMP = fumarate + AMP [RHEA:16853]
  (2S)-2-[5-amino-1-(5-phospho-beta-D-ribosyl)imidazole-4-carboxamido]succinate = 5-amino-1-(5-phospho-beta-D-ribosyl)imidazole-4-carboxamide + fumarate [RHEA:23920]

Pathway: AMP biosynthesis via de novo pathway (purine metabolism) in Rostratula benghalensis.
